Pathway: Valine, leucine and isoleucine biosynthesis - Sulfurovum lithotrophicum
KEGG pathway slh00290
Organism: Sulfurovum lithotrophicum (Prokaryotes > Bacteria > Campylobacterota > Sulfurovum)
Projected from a reference pathway through KEGG orthologs, so not all of it need apply to this organism.
Class: Metabolism > Amino acid metabolism

Valine/isoleucine biosynthesis, pyruvate => valine / 2-oxobutanoate => isoleucine (module M00019, complete in this genome):
1. Pyruvate => (S)-2-Acetolactate. (S)-2-Acetolactate + CO2 <=> 2 Pyruvate (R00226, EC 2.2.1.6). Catalysed by acetolactate synthase I/II/III large subunit: YH65_02955; acetolactate synthase I/III small subunit: YH65_02960.
2. (S)-2-Acetolactate <=> 3-Hydroxy-3-methyl-2-oxobutanoic acid (R05071, EC 1.1.1.86). Catalysed by ketol-acid reductoisomerase: YH65_09015.
3. 3-Hydroxy-3-methyl-2-oxobutanoic acid <=> (R)-2,3-Dihydroxy-3-methylbutanoate. (R)-2,3-Dihydroxy-3-methylbutanoate + NADP+ <=> 3-Hydroxy-3-methyl-2-oxobutanoic acid + NADPH + H+ (R04440, EC 1.1.1.86). Catalysed by ketol-acid reductoisomerase: YH65_09015.
- Alternative to steps 2-3: (S)-2-Acetolactate => (R)-2,3-Dihydroxy-3-methylbutanoate. (R)-2,3-Dihydroxy-3-methylbutanoate + NADP+ <=> (S)-2-Acetolactate + NADPH + H+ (R04439, EC 1.1.1.86). Catalysed by ketol-acid reductoisomerase: YH65_09015.
4. (R)-2,3-Dihydroxy-3-methylbutanoate => 3-Methyl-2-oxobutanoic acid. (R)-2,3-Dihydroxy-3-methylbutanoate <=> 3-Methyl-2-oxobutanoic acid + H2O (R04441, EC 4.2.1.9). Catalysed by dihydroxy-acid dehydratase: YH65_10995.
5. 3-Methyl-2-oxobutanoic acid => L-Valine. L-Valine + 2-Oxoglutarate <=> 3-Methyl-2-oxobutanoic acid + L-Glutamate (R01214, EC 2.6.1.42). Catalysed by branched-chain amino acid aminotransferase: YH65_09835.
6. New starting compound: 2-Oxobutanoate => (S)-2-Aceto-2-hydroxybutanoate. Pyruvate + 2-Oxobutanoate <=> (S)-2-Aceto-2-hydroxybutanoate + CO2 (R08648, EC 2.2.1.6). Catalysed by acetolactate synthase I/II/III large subunit: YH65_02955; acetolactate synthase I/III small subunit: YH65_02960.
7. (S)-2-Aceto-2-hydroxybutanoate <=> (R)-3-Hydroxy-3-methyl-2-oxopentanoate (R05069, EC 1.1.1.86). Catalysed by ketol-acid reductoisomerase: YH65_09015.
8. (R)-3-Hydroxy-3-methyl-2-oxopentanoate <=> (R)-2,3-Dihydroxy-3-methylpentanoate. (R)-2,3-Dihydroxy-3-methylpentanoate + NADP+ <=> (R)-3-Hydroxy-3-methyl-2-oxopentanoate + NADPH + H+ (R05068, EC 1.1.1.86). Catalysed by ketol-acid reductoisomerase: YH65_09015.
9. (R)-2,3-Dihydroxy-3-methylpentanoate => (S)-3-Methyl-2-oxopentanoic acid. (R)-2,3-Dihydroxy-3-methylpentanoate <=> (S)-3-Methyl-2-oxopentanoic acid + H2O (R05070, EC 4.2.1.9). Catalysed by dihydroxy-acid dehydratase: YH65_10995.
10. (S)-3-Methyl-2-oxopentanoic acid => L-Isoleucine. L-Isoleucine + 2-Oxoglutarate <=> (S)-3-Methyl-2-oxopentanoic acid + L-Glutamate (R02199, EC 2.6.1.42). Catalysed by branched-chain amino acid aminotransferase: YH65_09835.

Leucine biosynthesis, 2-oxoisovalerate => 2-oxoisocaproate (module M00432, complete in this genome):
1. 3-Methyl-2-oxobutanoic acid + Acetyl-CoA => alpha-Isopropylmalate. alpha-Isopropylmalate + CoA <=> Acetyl-CoA + 3-Methyl-2-oxobutanoic acid + H2O (R01213, EC 2.3.3.13). Catalysed by 2-isopropylmalate synthase: YH65_02200.
2. alpha-Isopropylmalate <=> (2R,3S)-3-Isopropylmalate. alpha-Isopropylmalate <=> 2-Isopropylmaleate + H2O (R03968, EC 4.2.1.33). Catalysed by 3-isopropylmalate/(R)-2-methylmalate dehydratase large subunit: YH65_01290; 3-isopropylmalate/(R)-2-methylmalate dehydratase small subunit: YH65_03435. Then: (2R,3S)-3-Isopropylmalate <=> 2-Isopropylmaleate + H2O (R04001, EC 4.2.1.33). Catalysed by 3-isopropylmalate/(R)-2-methylmalate dehydratase large subunit: YH65_01290; 3-isopropylmalate/(R)-2-methylmalate dehydratase small subunit: YH65_03435.
3. (2R,3S)-3-Isopropylmalate => 4-Methyl-2-oxopentanoate. (2R,3S)-3-Isopropylmalate + NAD+ <=> (2S)-2-Isopropyl-3-oxosuccinate + NADH + H+ (R04426, EC 1.1.1.85). Catalysed by 3-isopropylmalate dehydrogenase: YH65_03440. Then: 4-Methyl-2-oxopentanoate + CO2 <=> (2S)-2-Isopropyl-3-oxosuccinate (R01652). Non-enzymatic.

Isoleucine biosynthesis, pyruvate => 2-oxobutanoate (module M00535, partly present):
1. Pyruvate => (R)-2-Methylmalate. Reaction R07399. No gene is listed for this step.
2. (R)-2-Methylmalate => 2-Methylmaleate. (R)-2-Methylmalate <=> 2-Methylmaleate + H2O (R03896, EC 4.2.1.35). Catalysed by 3-isopropylmalate/(R)-2-methylmalate dehydratase large subunit: YH65_01290; 3-isopropylmalate/(R)-2-methylmalate dehydratase small subunit: YH65_03435.
3. 2-Methylmaleate => D-erythro-3-Methylmalate. 2-Methylmaleate + H2O <=> D-erythro-3-Methylmalate (R03898, EC 4.2.1.35). Catalysed by 3-isopropylmalate/(R)-2-methylmalate dehydratase large subunit: YH65_01290; 3-isopropylmalate/(R)-2-methylmalate dehydratase small subunit: YH65_03435.
4. D-erythro-3-Methylmalate => 2-Oxobutanoate. 2-Oxobutanoate + CO2 + NADH + H+ <=> D-erythro-3-Methylmalate + NAD+ (R00994, EC 1.1.1.85). Catalysed by 3-isopropylmalate dehydrogenase: YH65_03440.

Further reactions:
- L-Threonine => 2-Oxobutanoate. L-Threonine <=> 2-Oxobutanoate + Ammonia (R00996, EC 4.3.1.19). Catalysed by threonine dehydratase: YH65_02935.
- L-Leucine <=> 4-Methyl-2-oxopentanoate. L-Leucine + 2-Oxoglutarate <=> 4-Methyl-2-oxopentanoate + L-Glutamate (R01090, EC 2.6.1.42). Catalysed by branched-chain amino acid aminotransferase: YH65_09835.

Modules complete in this genome:
- Valine/isoleucine biosynthesis, pyruvate => valine / 2-oxobutanoate => isoleucine (M00019)
- Isoleucine biosynthesis, threonine => 2-oxobutanoate => isoleucine (M00570)
- Leucine biosynthesis, 2-oxoisovalerate => 2-oxoisocaproate (M00432)
